Organism: Mesoflavibacter zeaxanthinifaciens subsp. sabulilitoris. Proteins placed by automatic annotation (unreviewed entries).

Sub-pathway: IMP from 5-formamido-1-(5-phospho-D-ribosyl)imidazole-4-carboxamide
Step 1 of 1: IMP cyclohydrolase (EC 3.5.4.10); phosphoribosylaminoimidazolecarboxamide formyltransferase (EC 2.1.2.3). Genes: purH (C7H61_01490, A0A2T1NLV4)
  IMP + H2O = 5-formamido-1-(5-phospho-D-ribosyl)imidazole-4-carboxamide [RHEA:18445]
  (6R)-10-formyltetrahydrofolate + 5-amino-1-(5-phospho-beta-D-ribosyl)imidazole-4-carboxamide = 5-formamido-1-(5-phospho-D-ribosyl)imidazole-4-carboxamide + (6S)-5,6,7,8-tetrahydrofolate [RHEA:22192]

Sub-pathway: N(1)-(5-phospho-D-ribosyl)glycinamide from 5-phospho-alpha-D-ribose 1-diphosphate
Step 2 of 2: phosphoribosylamine--glycine ligase (EC 6.3.4.13). Genes: purD (C7H61_13755, A0A2T1N6G7)
  5-phospho-beta-D-ribosylamine + glycine + ATP = N(1)-(5-phospho-beta-D-ribosyl)glycinamide + ADP + phosphate + H(+) [RHEA:17453]

Sub-pathway: N(2)-formyl-N(1)-(5-phospho-D-ribosyl)glycinamide from N(1)-(5-phospho-D-ribosyl)glycinamide (10-formyl THF route)
Step 1 of 1: phosphoribosylglycinamide formyltransferase 1 (EC 2.1.2.2). Genes: purN (C7H61_14370, A0A2T1N6Q6)
  N(1)-(5-phospho-beta-D-ribosyl)glycinamide + (6R)-10-formyltetrahydrofolate = N(2)-formyl-N(1)-(5-phospho-beta-D-ribosyl)glycinamide + (6S)-5,6,7,8-tetrahydrofolate + H(+) [RHEA:15053]

Sub-pathway: 5-amino-1-(5-phospho-D-ribosyl)imidazole from N(2)-formyl-N(1)-(5-phospho-D-ribosyl)glycinamide
Step 1 of 2: phosphoribosylformylglycinamidine synthase (EC 6.3.5.3). Genes: purL (C7H61_02880, A0A2T1NKP8)
  N(2)-formyl-N(1)-(5-phospho-beta-D-ribosyl)glycinamide + L-glutamine + ATP + H2O = 2-formamido-N(1)-(5-O-phospho-beta-D-ribosyl)acetamidine + L-glutamate + ADP + phosphate + H(+) [RHEA:17129]
Step 2 of 2: phosphoribosylformylglycinamidine cyclo-ligase (EC 6.3.3.1). Genes: C7H61_09455 (A0A2T1NAL7)
  2-formamido-N(1)-(5-O-phospho-beta-D-ribosyl)acetamidine + ATP = 5-amino-1-(5-phospho-beta-D-ribosyl)imidazole + ADP + phosphate + H(+) [RHEA:23032]

Sub-pathway: 5-amino-1-(5-phospho-D-ribosyl)imidazole-4-carboxylate from 5-amino-1-(5-phospho-D-ribosyl)imidazole (N5-CAIR route)
Step 1 of 2: 5-(carboxyamino)imidazole ribonucleotide synthase (EC 6.3.4.18). Genes: purK (C7H61_02085, A0A2T1NM57)
  5-amino-1-(5-phospho-beta-D-ribosyl)imidazole + hydrogencarbonate + ATP = 5-carboxyamino-1-(5-phospho-D-ribosyl)imidazole + ADP + phosphate + 2 H(+) [RHEA:19317]
Step 2 of 2: 5-(carboxyamino)imidazole ribonucleotide mutase (EC 5.4.99.18). Genes: purE (C7H61_02080, A0A2T1NM69)
  5-carboxyamino-1-(5-phospho-D-ribosyl)imidazole + H(+) = 5-amino-1-(5-phospho-D-ribosyl)imidazole-4-carboxylate [RHEA:13193]

Sub-pathway: 5-amino-1-(5-phospho-D-ribosyl)imidazole-4-carboxamide from 5-amino-1-(5-phospho-D-ribosyl)imidazole-4-carboxylate
Step 1 of 2: phosphoribosylaminoimidazolesuccinocarboxamide synthase (EC 6.3.2.6). Genes: purC (C7H61_07220, A0A2T1NF65)
  5-amino-1-(5-phospho-D-ribosyl)imidazole-4-carboxylate + L-aspartate + ATP = (2S)-2-[5-amino-1-(5-phospho-beta-D-ribosyl)imidazole-4-carboxamido]succinate + ADP + phosphate + 2 H(+) [RHEA:22628]
Step 2 of 2: adenylosuccinate lyase (EC 4.3.2.2). Genes: C7H61_02660 (A0A2T1NKK5)
  (2S)-2-[5-amino-1-(5-phospho-beta-D-ribosyl)imidazole-4-carboxamido]succinate = 5-amino-1-(5-phospho-beta-D-ribosyl)imidazole-4-carboxamide + fumarate [RHEA:23920]
  N(6)-(1,2-dicarboxyethyl)-AMP = fumarate + AMP [RHEA:16853]

Sub-pathway: formate from 10-formyl-5,6,7,8-tetrahydrofolate
Step 1 of 1: formyltetrahydrofolate deformylase (EC 3.5.1.10). Genes: purU (C7H61_09500, A0A2T1NAK4)
  (6R)-10-formyltetrahydrofolate + H2O = (6S)-5,6,7,8-tetrahydrofolate + formate + H(+) [RHEA:19833]

Pathway: IMP biosynthesis via de novo pathway (purine metabolism) in Mesoflavibacter zeaxanthinifaciens subsp. sabulilitoris.
